Alternate Carbon Metabolism in Pseudarthrobacter phenanthrenivorans Sphe3
Subsystem of EMBL GEMs Pseudarthrobacter phenanthrenivorans Sphe3, a genome-scale metabolic model of Pseudarthrobacter phenanthrenivorans Sphe3. It holds 105 reactions and 116 genes.
The model file names no subsystems; reactions are grouped by the subsystem or pathway that their identifiers have in BiGG, VMH, KEGG or MetaCyc, so a group may be only a fragment of its pathway.

1. 2hh24dd hydratase
   H2O + 2-Hydroxyhepta-2-4-dienedioate => 2,4-Dihydroxyhept-2-enedioate  (cytosol)
   Genes: WP_013602490.1

2. 2,4-dihydroxyhept-2-ene-1,7-dioic acid aldolase, EC 4.1.2.52
   2,4-Dihydroxyhept-2-enedioate => Pyruvate + Succinic semialdehyde  (cytosol)
   Genes: WP_041653194.1

3. Methylisocitrate lyase, EC 4.1.3.30
   Methylisocitrate <=> Pyruvate + Succinate  (cytosol)
   Genes: WP_013600610.1

4. 3-(3-hydroxy-phenyl)propionate hydroxylase, EC 1.14.13.127
   3-(3-hydroxy-phenyl)propionate + H+ + NADH + O2 => 3-(2,3-Dihydroxyphenyl)propanoate + H2O + NAD+  (cytosol)
   Genes: WP_013602645.1

5. 2,3-dihydroxypheylpropionate 1,2-dioxygenase, EC 1.13.11.16
   3-(2,3-Dihydroxyphenyl)propanoate + O2 => H+ + 2-Hydroxy-6-oxonona-2,4-diene-1,9-dioate  (cytosol)

6. 2-hydroxy-6-ketonona-2,4-dienedioic acid hydrolase, EC 3.7.1.14
   H2O + 2-Hydroxy-6-oxonona-2,4-diene-1,9-dioate => H+ + 2-Oxopent-4-enoate + Succinate  (cytosol)
   Genes: WP_013601473.1

7. 2-oxopent-4-enoate hydratase, EC 4.2.1.80
   H2O + 2-Oxopent-4-enoate => 4-Hydroxy-2-oxopentanoate  (cytosol)
   Genes: WP_013602490.1

8. 5-dehydro-D-gluconate reductase, EC 1.1.1.69
   5-Dehydro-D-gluconate + H+ + NADPH <=> D-Gluconate + NADP+  (cytosol)
   Genes: WP_013600809.1

9. Gluconokinase, EC 2.7.1.12
   ATP + D-Gluconate => 6-Phospho-D-gluconate + ADP + H+  (cytosol)
   Genes: WP_013600223.1 or WP_041652529.1

10. Arabinose-5-phosphate isomerase, EC 5.3.1.13
   D-Ribulose 5-phosphate <=> D-Arabinose 5-phosphate  (cytosol)

11. Alcohol dehydrogenase (methanol), EC 1.1.1.244
   Methanol + NAD+ <=> Formaldehyde + H+ + NADH  (cytosol)
   Genes: WP_013602453.1

12. Alcohol dehydrogenase (glycerol), EC 1.1.1.72
   D-Glyceraldehyde + H+ + NADH <=> Glycerol + NAD+  (cytosol)
   Genes: WP_013602453.1

13. Glycerol dehydrogenase, EC 1.1.1.6
   Glycerol + NAD+ => Dihydroxyacetone + H+ + NADH  (cytosol)

14. Dihydroxyacetone phosphotransferase, EC 2.7.1.121
   Dihydroxyacetone + Phosphoenolpyruvate => Dihydroxyacetone phosphate + Pyruvate  (cytosol)
   Genes: WP_013599481.1 and WP_013599482.1 and WP_013599483.1 and WP_013599585.1 and WP_013602799.1

15. Rhamnulose-1-phosphate aldolase, EC 4.1.2.19
   L-Rhamnulose 1-phosphate <=> Dihydroxyacetone phosphate + L-Lactaldehyde  (cytosol)

16. Tagatose-bisphosphate aldolase, EC 4.1.2.40
   D-Tagatose 1,6-biphosphate <=> Dihydroxyacetone phosphate + Glyceraldehyde 3-phosphate  (cytosol)
   Genes: WP_013600072.1

17. Lactaldehyde dehydrogenase, EC 1.2.1.22
   H2O + L-Lactaldehyde + NAD+ => 2 H+ + L-Lactate + NADH  (cytosol)
   Genes: WP_013599624.1 or WP_013600850.1 or WP_013601923.1

18. Lacaldehyde reductase (S-propane-1,2-diol forming), EC 1.1.1.77
   H+ + L-Lactaldehyde + NADH <=> (S)-Propane-1,2-diol + NAD+  (cytosol)
   Genes: WP_013602453.1

19. Glycerol kinase, EC 2.7.1.30
   ATP + Glycerol => ADP + Glycerol 3-phosphate + H+  (cytosol)
   Genes: WP_013601060.1

20. Alcohol dehydrogenase (butanol), EC 1.1.1, 1.1.1.-
   NAD+ + Butanol <=> Butanal + H+ + NADH  (cytosol)
   Genes: WP_013602453.1

21. Aldehyde dehydrogenase (butanal, NAD)
   Butanal + H2O + NAD+ => Butyrate (n-C4:0) + 2 H+ + NADH  (cytosol)
   Genes: WP_013600850.1

22. Acetyl-CoA:butyrate-CoA transferase, EC 2.8.3.8
   Acetyl-CoA + Butyrate (n-C4:0) => Acetate + Butanoyl-CoA  (cytosol)
   Genes: WP_013599694.1 and WP_013602848.1

23. Aldehyde dehydrogenase (phenylacetaldehyde, NAD), EC 1.2.1.5
   H2O + NAD+ + Phenylacetaldehyde <=> 2 H+ + NADH + Phenylacetic acid  (cytosol)
   Genes: WP_013599286.1 or WP_013602261.1 or WP_013602981.1

24. Phenylacetate-CoA ligase, EC 6.2.1.30
   ATP + CoA + Phenylacetic acid => AMP + Phenylacetyl-CoA + Diphosphate  (cytosol)
   Genes: WP_013601155.1 or WP_013602173.1

25. Ring 1,2-phenylacetyl-CoA epoxidase (NADPH)
   H+ + NADPH + O2 + Phenylacetyl-CoA => H2O + NADP+ + Ring 1,2-epoxyphenylacetyl-CoA  (cytosol)
   Genes: WP_013602083.1 and WP_013602085.1 and WP_013602086.1 and WP_013602087.1 and WP_041653064.1

26. Ring 1,2-epoxyphenylacetyl-CoA isomerase (oxepin-CoA forming)
   Ring 1,2-epoxyphenylacetyl-CoA <=> 2-oxepin-2(3H)-ylideneacetyl-CoA  (cytosol)

27. Oxepin-CoA hydrolase/ 3-oxo-5,6-dehydrosuberyl-CoA semialdehyde dehydrogenase (NADP+)
   2-oxepin-2(3H)-ylideneacetyl-CoA + 2 H2O + NADP+ => 3-oxo-5,6-dehydrosuberyl-CoA + 2 H+ + NADPH  (cytosol)
   Genes: WP_013602179.1

28. 3-oxo-5,6-dehydrosuberyl-CoA thiolase, EC 2.3.1.223
   3-oxo-5,6-dehydrosuberyl-CoA + CoA => 2,3-dehydroadipyl-CoA + Acetyl-CoA  (cytosol)

29. 2,3-dehydroadipyl-CoA hydratase, EC 4.2.1.17
   2,3-dehydroadipyl-CoA + H2O <=> (3S)-3-Hydroxyadipyl-CoA  (cytosol)
   Genes: WP_013600729.1 or WP_013602187.1 or WP_013602445.1

30. 3-hydroxyadipyl-CoA dehydrogenase (NAD+), EC 1.1.1.35
   (3S)-3-Hydroxyadipyl-CoA + NAD+ <=> H+ + NADH + 3-Oxoadipyl-CoA  (cytosol)

31. Acetyl-CoA:hexanoate-CoA transferase, EC 2.8.3.8
   Acetyl-CoA + Hexanoate (n-C6:0) => Acetate + Hexanoyl-CoA (n-C6:0CoA)  (cytosol)
   Genes: WP_013599694.1 and WP_013602848.1

32. Aldehyde dehydrogenase (propanal, NADP)
   H2O + NADP+ + Propanal => 2 H+ + NADPH + Propionate (n-C3:0)  (cytosol)
   Genes: WP_013601923.1

33. Propionate kinase, EC 2.7.2.15
   ADP + Propanoyl phosphate <=> ATP + Propionate (n-C3:0)  (cytosol)
   Genes: WP_013602169.1

34. N-acetyl-D-mannosamine kinase, EC 2.7.1.60
   N-Acetyl-D-mannosamine + ATP => N-Acetyl-D-mannosamine 6-phosphate + ADP + H+  (cytosol)
   Genes: WP_013599306.1 or WP_013602600.1

35. N-acetylmannosamine 6-phosphate epimerase, EC 5.1.3.9
   N-Acetyl-D-mannosamine 6-phosphate <=> N-Acetyl-D-glucosamine 6-phosphate  (cytosol)

36. N-acetylglucosamine-6-phosphate deacetylase, EC 3.5.1.25
   N-Acetyl-D-glucosamine 6-phosphate + H2O => Acetate + D-Glucosamine 6-phosphate  (cytosol)
   Genes: WP_013602548.1

37. Glucosamine-6-phosphate deaminase, EC 3.5.99.6
   D-Glucosamine 6-phosphate + H2O => D-Fructose 6-phosphate + Ammonium  (cytosol)
   Genes: WP_013601495.1 or WP_013602546.1

38. Mannitol-1-phosphate 5-dehydrogenase, EC 1.1.1.17
   D-Mannitol 1-phosphate + NAD+ <=> D-Fructose 6-phosphate + H+ + NADH  (cytosol)
   Genes: WP_013602796.1

39. Mannose-6-phosphate isomerase, EC 5.3.1.8
   D-Mannose 6-phosphate <=> D-Fructose 6-phosphate  (cytosol)
   Genes: WP_013599748.1 or WP_013600285.1 or WP_013600333.1

40. L-arabinose isomerase, EC 5.3.1.4
   L-Arabinose <=> L-Ribulose  (cytosol)
   Genes: WP_013599523.1

41. L-ribulokinase (L-ribulose), EC 2.7.1.16
   ATP + L-Ribulose => ADP + H+ + L-Ribulose 5-phosphate  (cytosol)
   Genes: WP_013599521.1

42. L-ribulose-phosphate 4-epimerase, EC 5.1.3.4
   L-Ribulose 5-phosphate <=> D-Xylulose 5-phosphate  (cytosol)
   Genes: WP_013599522.1

43. 6-phospho-beta-glucosidase
   H2O + 6pgg c => D-Glucose 6-phosphate + D-Glucose  (cytosol)
   Genes: WP_013601771.1

44. Phosphoglucomutase, EC 5.4.2.5
   D-Glucose 1-phosphate <=> D-Glucose 6-phosphate  (cytosol)
   Genes: WP_041651835.1 or WP_041652303.1

45. Alpha,alpha-trehalose-phosphate synthase (UDP-forming), EC 2.4.1.15
   D-Glucose 6-phosphate + UDPglucose => H+ + Alpha,alpha'-Trehalose 6-phosphate + UDP  (cytosol)
   Genes: WP_013599926.1

46. Trehalose-6-phosphate hydrolase, EC 3.2.1.93
   H2O + Alpha,alpha'-Trehalose 6-phosphate => D-Glucose 6-phosphate + D-Glucose  (cytosol)
   Genes: WP_013599918.1

47. Xylose isomerase, EC 5.3.1.5
   D-Glucose <=> D-Fructose  (cytosol)
   Genes: WP_013600825.1

48. Hexokinase (D-fructose:ATP), EC 2.7.1.4
   ATP + D-Fructose => ADP + D-Fructose 6-phosphate + H+  (cytosol)
   Genes: WP_013599321.1 or WP_013602046.1

49. 3,5-cyclic-nucleotide phosphodiesterase
   H2O + Cyclic diguanosine monophosphate => H+ + 5-Phosphoguanylyl(3->5)guanosine  (cytosol)
   Genes: WP_013599406.1 or WP_013599646.1 or WP_013599958.1 or WP_013600239.1 or WP_013600967.1

50. Deoxyribokinase, EC 2.7.1.15
   ATP + Deoxyribose => 2-Deoxy-D-ribose 5-phosphate + ADP + H+  (cytosol)
   Genes: WP_013600144.1

51. Deoxyribose-phosphate aldolase, EC 4.1.2.4
   2-Deoxy-D-ribose 5-phosphate => Acetaldehyde + Glyceraldehyde 3-phosphate  (cytosol)
   Genes: WP_013600375.1

52. Aldehyde dehydrogenase (acetaldehyde, NAD), EC 1.2.1.5
   Acetaldehyde + H2O + NAD+ => Acetate + 2 H+ + NADH  (cytosol)
   Genes: WP_013599494.1 or WP_013599624.1 or WP_013600850.1 or WP_013601923.1

53. Aldehyde dehydrogenase (acetaldehyde, NADP), EC 1.2.1.5
   Acetaldehyde + H2O + NADP+ => Acetate + 2 H+ + NADPH  (cytosol)
   Genes: WP_013601923.1

54. Beta-fructofuranosidase, EC 3.2.1.26
   H2O + Sucrose 6-phosphate => D-Fructose + D-Glucose 6-phosphate  (cytosol)
   Genes: WP_013599847.1

55. Formyl-CoA Transferase, EC 2.8.3.16
   Formyl-CoA + Oxalate <=> Formate + Oxalyl-CoA  (cytosol)
   Genes: WP_013602446.1

56. A-galactosidase (melibiose), EC 3.2.1.22
   H2O + Melibiose => D-Galactose + D-Glucose  (cytosol)
   Genes: WP_013602306.1

57. Galactokinase, EC 2.7.1.6
   ATP + D-Galactose <=> ADP + Alpha-D-Galactose 1-phosphate + H+  (cytosol)
   Genes: WP_013600312.1

58. Glucarate dehydratase, EC 4.2.1.40
   D-Glucarate => 5-Dehydro-4-deoxy-D-glucarate + H2O  (cytosol)
   Genes: WP_013599493.1

59. 5-dehydro-4-deoxyglucarate aldolase, EC 4.1.2.20
   5-Dehydro-4-deoxy-D-glucarate => 2-Hydroxy-3-oxopropanoate + Pyruvate  (cytosol)
   Genes: WP_013600209.1

60. Hydroxypyruvate isomerase, EC 5.3.1.22
   Hydroxypyruvate <=> 2-Hydroxy-3-oxopropanoate  (cytosol)
   Genes: WP_013602561.1

61. Tartronate semialdehyde reductase, EC 1.1.1.60
   2-Hydroxy-3-oxopropanoate + H+ + NADH <=> (R)-Glycerate + NAD+  (cytosol)
   Genes: WP_011689770.1 or WP_013599567.1 or WP_013602562.1

62. Glucuronate isomerase (D-glucuronate), EC 5.3.1.12
   D-Glucuronate <=> D-Fructuronate  (cytosol)
   Genes: WP_013599835.1

63. Mannonate oxidoreductase, EC 1.1.1.57
   D-Mannonate + NAD+ <=> D-Fructuronate + H+ + NADH  (cytosol)
   Genes: WP_013600153.1 or WP_049786107.1

64. Glucuronate isomerase (D-galacturonate), EC 5.3.1.12
   D-Galacturonate <=> D-Tagaturonate  (cytosol)
   Genes: WP_013599835.1

65. Hydroxypyruvate reductase (NADH), EC 1.1.1.81
   H+ + Hydroxypyruvate + NADH => (R)-Glycerate + NAD+  (cytosol)
   Genes: WP_013599756.1 or WP_013600076.1

66. L-idonate 5-dehydrogenase, EC 1.1.1.366
   5-Dehydro-D-gluconate + H+ + NADH <=> L-Idonate + NAD+  (cytosol)
   Genes: WP_013600810.1

67. L-indonate 5-dehydrogenase (NADP), EC 1.1.1.264
   5-Dehydro-D-gluconate + H+ + NADPH => L-Idonate + NADP+  (cytosol)
   Genes: WP_013600810.1

68. Ketoinositol reductase
   Myo-Inositol + NADP+ <=> H+ + NADPH + 2-Inosose  (cytosol)
   Genes: WP_013600006.1 or WP_013600824.1

69. B-galactosidase, EC 3.2.1.23
   H2O + Lactose => D-Galactose + D-Glucose  (cytosol)
   Genes: WP_013602253.1 or WP_013602297.1 or WP_013602735.1

70. 2-methylcitrate synthase, EC 2.3.3.5
   H2O + Oxaloacetate + Propanoyl-CoA => 2-Methylcitrate + CoA + H+  (cytosol)

71. 2-methylcitrate dehydratase, EC 4.2.1.79
   2-Methylcitrate => Cis-2-Methylaconitate + H2O  (cytosol)
   Genes: WP_013600611.1

72. 2-methylisocitrate dehydratase, EC 4.2.1.99
   Cis-2-Methylaconitate + H2O <=> Methylisocitrate  (cytosol)

73. D-mannonate hydrolyase, EC 4.2.1.8
   D-Mannonate => 2-Dehydro-3-deoxy-D-gluconate + H2O  (cytosol)

74. Phosphofructokinase, EC 2.7.1.56
   ATP + D-Tagatose 6-phosphate => ADP + H+ + D-Tagatose 1,6-biphosphate  (cytosol)

75. Phosphoglycolate phosphatase, EC 3.1.3.18
   2-Phosphoglycolate + H2O => Glycolate + Phosphate  (cytosol)
   Genes: WP_013601437.1 or WP_041652048.1

76. Glycolate oxidase
   Glycolate + Ubiquinone-8 => Glyoxylate + Ubiquinol-8  (cytosol)
   Genes: WP_013602079.1

77. Glycolate oxidase
   Glycolate + Menaquinone 8 => Glyoxylate + Menaquinol 8  (cytosol)
   Genes: WP_013602079.1

78. Glycolate oxidase
   2-Demethylmenaquinone 8 + Glycolate => 2-Demethylmenaquinol 8 + Glyoxylate  (cytosol)
   Genes: WP_013602079.1

79. Phosphomannomutase, EC 5.4.2.8
   D-Mannose 1-phosphate <=> D-Mannose 6-phosphate  (cytosol)
   Genes: WP_013599873.1 or WP_013600381.1 or WP_041652202.1

80. Mannose 6-phosphate phosphatase
   H2O + D-Mannose 6-phosphate => D-Mannose + Phosphate  (cytosol)
   Genes: WP_013600600.1

81. Hexokinase (D-mannose:ATP), EC 2.7.1.7
   ATP + D-Mannose => ADP + H+ + D-Mannose 6-phosphate  (cytosol)

82. Phenylpropanoate Dioxygenase, EC 1.14.12.19
   H+ + NADH + O2 + Phenylpropanoate => Cis-3-(3-carboxyethyl)-3,5-cyclohexadiene-1,2-diol + NAD+  (cytosol)
   Genes: (WP_011689766.1 and WP_013600848.1 and WP_013600912.1 and WP_013602972.1) or (WP_011689766.1 and WP_013600848.1 and WP_013600912.1 and WP_013603163.1) or (WP_011689766.1 and WP_013600912.1 and WP_013602997.1 and WP_013603163.1) or (WP_011689766.1 and WP_013600912.1 and WP_013603015.1 and WP_013603163.1)

83. 2,3-dihydroxyphenylpropionate dehydrogenase, EC 1.3.1.87
   Cis-3-(3-carboxyethyl)-3,5-cyclohexadiene-1,2-diol + NAD+ => 3-(2,3-Dihydroxyphenyl)propanoate + H+ + NADH  (cytosol)
   Genes: WP_013602974.1

84. Phosphate acetyltransferase, EC 2.3.1.8
   Phosphate + Propanoyl-CoA => CoA + Propanoyl phosphate  (cytosol)
   Genes: WP_013602171.1

85. Ribokinase, EC 2.7.1.15
   ATP + D-Ribose => ADP + H+ + Alpha-D-Ribose 5-phosphate  (cytosol)
   Genes: WP_013600073.1 or WP_013600144.1 or WP_013601770.1

86. L-rhamnose isomerase, EC 5.3.1.14
   L-Rhamnose <=> L-Rhamnulose  (cytosol)
   Genes: WP_013602233.1

87. Rhamnulokinase, EC 2.7.1.5
   ATP + L-Rhamnulose => ADP + H+ + L-Rhamnulose 1-phosphate  (cytosol)
   Genes: WP_013602231.1

88. Sucrose hydrolyzing enzyme, EC 3.2.1.48
   H2O + Sucrose => D-Fructose + D-Glucose  (cytosol)
   Genes: WP_013599847.1

89. Taurine dioxygenase, EC 1.14.11.17
   2-Oxoglutarate + O2 + Taurine => Aminoacetaldehyde + CO2 + H+ + Sulfite + Succinate  (cytosol)
   Genes: WP_013602867.1

90. UDPglucose 4-epimerase, EC 5.1.3.2
   UDPglucose <=> UDPgalactose  (cytosol)
   Genes: WP_013600826.1 or WP_013601702.1 or WP_013602264.1 or WP_013602905.1

91. Xylose isomerase, EC 5.3.1.5
   D-Xylose <=> D-Xylulose  (cytosol)
   Genes: WP_013600825.1

92. Xylulokinase, EC 2.7.1.17
   ATP + D-Xylulose => ADP + H+ + D-Xylulose 5-phosphate  (cytosol)
   Genes: WP_013600147.1 or WP_013601354.1

93. L-xylulokinase, EC 2.7.1.53
   ATP + L-Xylulose => ADP + H+ + L-Xylulose 5-phosphate  (cytosol)

94. L-xylulose 5-phosphate 3-epimerase, EC 5.1.3.22
   L-Xylulose 5-phosphate => L-Ribulose 5-phosphate  (cytosol)
   Genes: WP_013599522.1

95. Amylomaltase (maltotriose), EC 2.4.1.25
   Maltose + Maltotriose => D-Glucose + Maltotetraose  (cytosol)
   Genes: WP_013599549.1

96. Amylomaltase (maltotetraose), EC 2.4.1.25
   Maltose + Maltotetraose => D-Glucose + Maltopentaose  (cytosol)
   Genes: WP_013599549.1

97. Amylomaltase (maltopentaose), EC 2.4.1.25
   Maltose + Maltopentaose => D-Glucose + Maltohexaose  (cytosol)
   Genes: WP_013599549.1

98. Amylomaltase (maltohexaose), EC 2.4.1.25
   Maltose + Maltohexaose => D-Glucose + Maltoheptaose  (cytosol)
   Genes: WP_013599549.1

99. Maltodextrin glucosidase (maltopentaose), EC 3.2.1.74
   H2O + Maltopentaose => D-Glucose + Maltotetraose  (cytosol)

100. Maltodextrin phosphorylase (maltopentaose), EC 2.4.1.1
   Maltopentaose + Phosphate <=> D-Glucose 1-phosphate + Maltotetraose  (cytosol)

101. Maltooligosyltrehalose synthase (maltotetraose)
   Maltotetraose => Maltosyltrehalose  (cytosol)

102. Maltooligosyltrehalose trehalohydrolase (maltosyltrehalose)
   H2O + Maltosyltrehalose => Maltose + Trehalose  (cytosol)

103. Maltose trehalose isomerase, EC 5.4.99.16
   Trehalose <=> Maltose  (cytosol)
   Genes: WP_013599919.1 or WP_013602863.1

104. Maltooligosyltrehalose synthase (maltopentaose)
   Maltopentaose => Maltotriosyltrehalose  (cytosol)

105. Maltooligosyltrehalose trehalohydrolase (maltotriosyltrehalose)
   H2O + Maltotriosyltrehalose => Maltotriose + Trehalose  (cytosol)